Protein homeostasis > ubiquitin-proteasome system > ubiquitin-fold protein conjugation > ubiquitin conjugation (ubiquitylation) > ubiquitin-ligase E3 activities > U-Box E3 ligase activities > group-III ligase
Zea mays, MapMan bin assignment (PLAZA 5.0)

Identifier: 19.2.2.1.4.2.2
Parent bin: Protein homeostasis > ubiquitin-proteasome system > ubiquitin-fold protein conjugation > ubiquitin conjugation (ubiquitylation) > ubiquitin-ligase E3 activities > U-Box E3 ligase activities

Genes assigned to this bin (16):
- LOC100281673 (ubiquitin-protein ligase)
- LOC103646011 (E3 ubiquitin-protein ligase PUB23)
- LOC103655466 (U-box domain-containing protein 26)
- LOC103627250 (E3 ubiquitin-protein ligase PUB23)
- LOC103637786 (U-box domain-containing protein 21)
- LOC100383857 (U-box domain-containing protein 31)
- LOC100281470 (U-box domain-containing protein 21)
- LOC100280112 (E3 ubiquitin-protein ligase PUB23)
- LOC100273438 (uncharacterized LOC100273438)
- LOC103644871 (U-box domain-containing protein 21)
- LOC103650967 (E3 ubiquitin-protein ligase PUB23)
- LOC100281502 (ubiquitin-protein ligase)
- LOC100383936 (E3 ubiquitin-protein ligase PUB23)
- LOC100286029 (immediate-early fungal elicitor protein CMPG1)
- LOC100274458 (ubiquitin-protein ligase)
- LOC100280896 (U-box domain containing protein)
